Selenocysteinyl-tRNA(Sec) biosynthesis in Gracilimonas mengyeensis

Class: Aminoacyl-tRNA biosynthesis. Proteins placed by automatic annotation (unreviewed entries).

Sub-pathway: L-seryl-tRNA(Sec) from L-serine and tRNA(Sec)
Step 1 of 1: serine--tRNA ligase (EC 6.1.1.11). Genes: serS (SAMN06265219_11547, A0A521F529)
  tRNA(Sec) + L-serine + ATP = L-seryl-tRNA(Sec) + AMP + diphosphate + H(+) [RHEA:42580]
  tRNA(Ser) + L-serine + ATP = L-seryl-tRNA(Ser) + AMP + diphosphate + H(+) [RHEA:12292]
